Siroheme biosynthesis in Snodgrassella alvi

Class: Porphyrin-containing compound metabolism. Proteins placed by automatic annotation (unreviewed entries).

Sub-pathway: precorrin-2 from uroporphyrinogen III
Step 1 of 1: uroporphyrinogen-III C-methyltransferase (EC 2.1.1.107); sirohydrochlorin ferrochelatase (EC 4.99.1.4); precorrin-2 dehydrogenase (EC 1.3.1.76). Genes: cysG (BHC54_01350, A0A2N9X9A3)
  uroporphyrinogen III + 2 S-adenosyl-L-methionine = precorrin-2 + 2 S-adenosyl-L-homocysteine + H(+) [RHEA:32459]
  siroheme + 2 H(+) = sirohydrochlorin + Fe(2+) [RHEA:24360]
  precorrin-2 + NAD(+) = sirohydrochlorin + NADH + 2 H(+) [RHEA:15613]
